# Photosynthesis > photophosphorylation > photosystem I > LHC-I complex > component LHCa5

Organism: Acer truncatum
Source: MapMan bin assignment (PLAZA 5.0)

Genes assigned to this bin (1):
- Atru.chr13.690

Identifier: 1.1.4.1.5
Parent bin: Photosynthesis > photophosphorylation > photosystem I > LHC-I complex
